A KEGG organism pathway
Organism: Contarinia nasturtii (swede midge) (Eukaryotes > Animals > Insects > Diptera)
Genes are placed on KEGG's reference pathway by orthology. The organism may not use every step.

Reaction sequence 1:
1) L-Glutamate => gamma-L-Glutamyl-L-cysteine. ATP + L-Glutamate + L-Cysteine <=> ADP + Orthophosphate + gamma-L-Glutamyl-L-cysteine (R00894, EC 6.3.2.2). Catalysed by glutamate---cysteine ligase catalytic subunit: Gclc (116348838); glutamate---cysteine ligase regulatory subunit: Gclm (116352094).
2) gamma-L-Glutamyl-L-cysteine => Glutathione. ATP + gamma-L-Glutamyl-L-cysteine + Glycine <=> ADP + Orthophosphate + Glutathione (R00497, EC 6.3.2.3). Catalysed by glutathione synthase: 116344335.

Further reactions:
- 5-Oxoproline => L-Glutamate. ATP + 5-Oxoproline + 2 H2O <=> ADP + Orthophosphate + L-Glutamate (R00251, EC 3.5.2.9). Catalysed by 5-oxoprolinase (ATP-hydrolysing): 116349914.
- Glutathione => Glutathione disulfide. Hydrogen peroxide + 2 Glutathione <=> Glutathione disulfide + 2 H2O (R00274, EC 1.11.1.9). Catalysed by glutathione peroxidase: 116336858, 116352523, 116346257, 116346268, 116339982, 116340132, 116347377, 116349177.
- Glutathione => Cys-Gly + L-Glutamate. Glutathione + H2O <=> Cys-Gly + L-Glutamate (R00494, EC 3.4.19.13). Catalysed by gamma-glutamyltranspeptidase / glutathione hydrolase / leukotriene-C4 hydrolase: 116343812, 116345174, 116345353, 116348004, 116348250, 116348253, 116351086.
- Cys-Gly => Glycine + L-Cysteine. Cys-Gly + H2O <=> L-Cysteine + Glycine (R00899, EC 3.4.11.2). Catalysed by aminopeptidase N: 116352513, 116337512, superdeath (116338276), 116346895, 116351989.
- Glutathione disulfide <=> Glutathione. Pyrimidodiazepine + Glutathione disulfide + H2O <=> 6-Pyruvoyltetrahydropterin + 2 Glutathione (R03984, EC 1.5.4.1). Catalysed by pyrimidodiazepine synthase: 116336677, 116336678, 116344085, 116345203.
- Glutathione + L-Amino acid => (5-L-Glutamyl)-L-amino acid + Cys-Gly. Glutathione + L-Amino acid <=> Cys-Gly + (5-L-Glutamyl)-L-amino acid (R01262, EC 2.3.2.2). Catalysed by gamma-glutamyltranspeptidase / glutathione hydrolase / leukotriene-C4 hydrolase: 116343812, 116345174, 116345353, 116348004, 116348250, 116348253, 116351086.
- RX + Glutathione => R-S-Glutathione. RX + Glutathione <=> Halide + R-S-Glutathione (R03522, EC 2.5.1.18). Catalysed by glutathione S-transferase: 116336559, Gste10 (116336920), 116343943, 116343944, 116343945, 116338955, Gste8 (116339232), 116339325, 116339222, 116347538, 116340828, gfzf (116349357), 116349504, 116342350, 116350621, 116342870, 116351352, 116351355; prostaglandin-H2 D-isomerase / glutathione transferase: 116338487, 116345719, GstS1 (116350526).
- R-S-Glutathione => R-S-Cysteinylglycine + L-Glutamate. R-S-Glutathione + H2O <=> R-S-Cysteinylglycine + L-Glutamate (R03916, EC 2.3.2.2). Catalysed by gamma-glutamyltranspeptidase / glutathione hydrolase / leukotriene-C4 hydrolase: 116343812, 116345174, 116345353, 116348004, 116348250, 116348253, 116351086.
- R-S-Cysteinylglycine => S-Substituted L-cysteine + Glycine. R-S-Cysteinylglycine + H2O <=> S-Substituted L-cysteine + Glycine (R04951, EC 3.4.11.2). Catalysed by aminopeptidase N: 116352513, 116337512, superdeath, 116346895, 116351989.
- Glutathione <=> Cys-Gly + 5-Oxoproline (R11861, EC 4.3.2.7). Catalysed by glutathione-specific gamma-glutamylcyclotransferase: 116338624, 116342401.
- Glutathione => Glutathione disulfide. 2 Glutathione + ROOH <=> Glutathione disulfide + H2O + ROH (R12578, EC 1.11.1.27). Catalysed by peroxiredoxin 6: Prx6a (116343825).
- Spermidine => Spermine. S-Adenosylmethioninamine + Spermidine <=> 5'-Methylthioadenosine + Spermine (R02869, EC 2.5.1.22). Catalysed by spermine synthase: Sms (116339096), 116346830.
- Tryparedoxin => Tryparedoxin disulfide. 2'-Deoxyribonucleoside diphosphate + Tryparedoxin disulfide + H2O <=> Ribonucleoside diphosphate + Tryparedoxin (R08363, EC 1.17.4.1). Catalysed by ribonucleoside-diphosphate reductase subunit M1: 116346412, 116343628; ribonucleoside-diphosphate reductase subunit M2: RnrS (116344903).
- Trypanothione => Trypanothione disulfide. 2'-Deoxyribonucleoside diphosphate + Trypanothione disulfide + H2O <=> Ribonucleoside diphosphate + Trypanothione (R08364, EC 1.17.4.1). Catalysed by ribonucleoside-diphosphate reductase subunit M1: 116346412, 116343628; ribonucleoside-diphosphate reductase subunit M2: RnrS.
- NADP+ => NADPH. Isocitrate + NADP+ <=> 2-Oxoglutarate + CO2 + NADPH + H+ (R00267, EC 1.1.1.42). Catalysed by isocitrate dehydrogenase: 116338719, Idh (116339370).
- NADP+ => NADPH. 6-Phospho-D-gluconate + NADP+ <=> D-Ribulose 5-phosphate + CO2 + NADPH + H+ (R01528, EC 1.1.1.44). Catalysed by 6-phosphogluconate dehydrogenase: Pgd (116339869).
- NADP+ => NADPH. beta-D-Glucose 6-phosphate + NADP+ <=> D-Glucono-1,5-lactone 6-phosphate + NADPH + H+ (R02736, EC 1.1.1.363, 1.1.1.49). Catalysed by glucose-6-phosphate 1-dehydrogenase: Zw (116343774), 116349629.
- L-Ornithine => Putrescine. L-Ornithine <=> Putrescine + CO2 (R00670, EC 4.1.1.17). Catalysed by ornithine decarboxylase: 116348736, 116352189.
- Putrescine => Spermidine. S-Adenosylmethioninamine + Putrescine <=> 5'-Methylthioadenosine + Spermidine (R01920, EC 2.5.1.16). Catalysed by spermidine synthase: SpdS (116348310).
- Cadaverine => Aminopropylcadaverine. S-Adenosylmethioninamine + Cadaverine <=> 5'-Methylthioadenosine + Aminopropylcadaverine (R08359, EC 2.5.1.16). Catalysed by spermidine synthase: SpdS.

This pathway is Glutathione metabolism - Contarinia nasturtii (swede midge).
KEGG pathway cns00480
Class: Metabolism > Metabolism of other amino acids

Modules complete in this genome:
- Glutathione biosynthesis, glutamate => glutathione (M00118)
